A KEGG organism pathway
Organism: Frateuria soli (Prokaryotes > Bacteria > other Gammaproteobacteria > Frateuria)
Derived from the reference map by orthology, which does not show that the pathway is active here.

Reactions:
- UDP-glucose <=> UDP-glucuronate. UDP-glucose + H2O + 2 NAD+ <=> UDP-glucuronate + 2 NADH + 2 H+ (R00286, EC 1.1.1.22). Catalysed by UDPglucose 6-dehydrogenase: LQ771_01215, LQ771_08005.
- D-Glucose 1-phosphate => UDP-glucose. UTP + D-Glucose 1-phosphate <=> Diphosphate + UDP-glucose (R00289, EC 2.7.7.9). Catalysed by UTP--glucose-1-phosphate uridylyltransferase: galU (LQ771_05875).
- D-Ribulose 5-phosphate <=> D-Xylulose 5-phosphate (R01529, EC 5.1.3.1). Catalysed by ribulose-phosphate 3-epimerase: rpe (LQ771_00615).

The pathway described above: Pentose and glucuronate interconversions - Frateuria soli
KEGG pathway fsg00040
Class: Metabolism > Carbohydrate metabolism
